Lipoprotein biosynthesis (N-acyl transfer) in Povalibacter uvarum

Class: Protein modification. Proteins placed by automatic annotation (unreviewed entries).

Member: apolipoprotein N-acyltransferase (EC 2.3.1.269). Genes: lnt (HNQ60_002976, A0A841HQB1)
  N-terminal S-1,2-diacyl-sn-glyceryl-L-cysteinyl-[lipoprotein] + a glycerophospholipid = N-acyl-S-1,2-diacyl-sn-glyceryl-L-cysteinyl-[lipoprotein] + a 2-acyl-sn-glycero-3-phospholipid + H(+) [RHEA:48228]
